L-tryptophan biosynthesis in Paenilisteria weihenstephanensis

Class: Amino-acid biosynthesis. Proteins placed by automatic annotation (unreviewed entries).

Sub-pathway: L-tryptophan from chorismate
Step 1 of 5: anthranilate synthase (EC 4.1.3.27). Genes: trpE (UE46_10170, A0A1S7FVJ9)
  chorismate + L-glutamine = anthranilate + pyruvate + L-glutamate + H(+) [RHEA:21732]
Step 2 of 5: anthranilate phosphoribosyltransferase (EC 2.4.2.18). Genes: trpD (UE46_10160, A0A1S7FVL5)
  N-(5-phospho-beta-D-ribosyl)anthranilate + diphosphate = 5-phospho-alpha-D-ribose 1-diphosphate + anthranilate [RHEA:11768]
Step 3 of 5: phosphoribosylanthranilate isomerase (EC 5.3.1.24). Genes: trpF (UE46_10150, A0A1S7FVF5)
  N-(5-phospho-beta-D-ribosyl)anthranilate = 1-(2-carboxyphenylamino)-1-deoxy-D-ribulose 5-phosphate [RHEA:21540]
Step 4 of 5: indole-3-glycerol-phosphate synthase (EC 4.1.1.48). Genes: trpC (UE46_10155, A0A1S7FVA1)
  1-(2-carboxyphenylamino)-1-deoxy-D-ribulose 5-phosphate + H(+) = (1S,2R)-1-C-(indol-3-yl)glycerol 3-phosphate + CO2 + H2O [RHEA:23476]
Step 5 of 5: tryptophan synthase (EC 4.2.1.20). Genes: trpA (UE46_10140, A0A1S7FVA6), trpB (UE46_10145, A0A1S7FVG0)
  (1S,2R)-1-C-(indol-3-yl)glycerol 3-phosphate + L-serine = D-glyceraldehyde 3-phosphate + L-tryptophan + H2O [RHEA:10532]
